glucosinolate biosynthesis from homomethionine

Organism: Zea mays CML277
Source: MaizeGDB_E2P2_CML277 E2P2 pathway table (computationally predicted pathway/genome database)

Reactions in order:
1. L-homomethionine + 2 dioxygen + 2 reduced [NADPH-hemoprotein reductase] => (E)-4-(methylthio)-butanaldoxime + CO2 + 3 H2O + 2 oxidized [NADPH-hemoprotein reductase] (EC 1.14.14; RXN-2206)
   no enzyme is linked to this step in the database
2. (E)-4-(methylthio)-butanaldoxime + dioxygen + a reduced [NADPH-hemoprotein reductase] => 1-aci-nitro-4-(methylsulfanyl)butane + H2O + an oxidized [NADPH-hemoprotein reductase] (RXN-11414)
   no enzyme is linked to this step in the database
3. 1-aci-nitro-4-(methylsulfanyl)butane + glutathione => (E)-1-(glutathion-S-yl)-N-hydroxy-ω-(methylsulfanyl)butan-1-imine + H2O (RXN-11422; spontaneous)
4. (E)-1-(glutathion-S-yl)-N-hydroxy-ω-(methylsulfanyl)butan-1-imine + H2O => (E)-1-(L-cysteinylglycin-S-yl)-N-hydroxy-ω-(methylsulfanyl)butan-1-imine + L-glutamate (EC 3.4.19.16; RXN-11430)
   enzyme: glucosinolate gamma-glutamyl hydrolase, encoded by Zm00024ab010390, Zm00024ab054170, Zm00024ab062430, Zm00024ab101490, Zm00024ab206460, Zm00024ab209990, Zm00024ab220750, Zm00024ab237660
5. (E)-1-(L-cysteinylglycin-S-yl)-N-hydroxy-ω-(methylsulfanyl)butan-1-imine + H2O => 4-(methylthio)butyl-thiohydroximate + L-seryl-glycine (EC 4.4.1; RXN-11438)
   no enzyme is linked to this step in the database
6. UDP-α-D-glucose + 4-(methylthio)butyl-thiohydroximate => H+ + 3-(methylthio)propyl-desulfoglucosinolate + UDP (EC 2.4.1.195; RXN-2208)
   no enzyme is linked to this step in the database
7. 3-(methylthio)propyl-desulfoglucosinolate + 3'-phosphoadenylyl-sulfate => adenosine 3',5'-bisphosphate + H+ + glucoiberverin (EC 2.8.2; RXN-2209)
   enzyme: enzyme, encoded by Zm00024ab053930
8. glucoiberverin + dioxygen + NADPH + H+ => glucoiberin + NADP+ + H2O (EC 1.14.13.237; RXN-2221)
   enzyme: aliphatic glucosinolate S-oxygenase, encoded by Zm00024ab000370, Zm00024ab023370, Zm00024ab023770, Zm00024ab304100, Zm00024ab304110, Zm00024ab304140
9. glucoiberin + dioxygen + H2O => 3-hydroxypropyl-glucosinolate + methanesulfonate + H+ (EC 1.14.11; RXN-2223)
   no enzyme is linked to this step in the database
10. 3-hydroxypropyl-glucosinolate + sinapoyl-CoA => 3-sinapoyloxypropylglucosinolate + coenzyme A (RXN-11445)
   no enzyme is linked to this step in the database
11. 3-hydroxypropyl-glucosinolate + benzoyl-CoA => glucomalcommin + coenzyme A (RXN-2224)
   no enzyme is linked to this step in the database
   follows step 9
12. glucoiberin + dioxygen => H+ + sinigrin + methanesulfonate (EC 1.14.11; RXN-2222)
   no enzyme is linked to this step in the database
   follows step 8

Genes (15): Zm00024ab010390, Zm00024ab054170, Zm00024ab062430, Zm00024ab101490, Zm00024ab206460, Zm00024ab209990, Zm00024ab220750, Zm00024ab237660, Zm00024ab053930, Zm00024ab000370, Zm00024ab023370, Zm00024ab023770, Zm00024ab304100, Zm00024ab304110, Zm00024ab304140

Identifier: PWY-1187
Pathway class: Glucosinolate Biosynthesis
Linked pathways: L-homomethionine -> L-homomethionine biosynthesis
Evidence in the reference record: experimental
References: PMID 12049923, 11402209, 19483696, 20303821, 12970475

Summary (from the reference record of this pathway):
Glucosinolates are nitrogen and sulfur containing secondary metabolites found mainly in the order Capparales, which includes crop plants such as oilseed rape, and the model plant Arabidopsis of the Brassicaceae family. Glucosinolates play an important role in plant defense. They also give the typical sharp taste and odor to many members of the Brassicaceae family such as mustard. Glucosinolates are derived from amino acids including methionine, phenylalanine and tyrosine, or tryptophan and are grouped into aliphatic, aromatic, and indolic glucosinolates, respectively. Most of our knowledge on glucosinolate metabolism came from studies in Arabidopsis. Arabidopsis accumulates over 30 different glucosinolates, of which the majority are aliphatic glucosinolates derived from chain elongated methionine (range from homomethionine to hexahomomethionine). The profile of these glucosinolates varies a lot among Arabidopsis ecotypes, a result of allelic variation of the genes involved in glucosinolate biosynthesis. The depicted pathway only illustrates one example of methionine-derived glucosinolates, specifically homomethione-derived (example here is a C3 glucosinolate; C3 referring to the number of methylene groups in the side chain). It should be noted that chain-elongated methiones are converted to their corresponding glucosinolates in a similar fashion. The conversion of aldoxime to thiohydroximate in glucosinolate biosynthesis involves the incorporation of reduced sulfur. Cysteine was previously suggested to be the sulfur-donor. Recent evidence indicates, however, glutathione is more likely to be the sulfur-donating molecule [PMID 19483696].
